Organism: Alkalicoccobacillus gibsonii FJAT-10019, genome GCA_001719185.1 (Bacilli); 2 of 11 orthologous groups of one pathway present.

- EccE, Type VII secretion system protein EccE (COG6050): BGM20_19540 (AOL32654.1, 117 aa)
- EssA, Type VII secretion system protein EssA/YueC (COG6051): BGM20_10030 (AOL33006.1, 159 aa)
Not found in this genome: EccA (COG1223), EccB (COG6049), EccC (COG6062), EspE (COG6052), EspF (COG6053), EspG (COG6054), EspH (COG6055), EspJ (COG6056), EspK (COG6057)

Pathway or system: Type VII secretion system.
